Pathway: Sulfur relay system - Halolamina sp. CBA1230
KEGG pathway haln04122
Organism: Halolamina sp. CBA1230 (Prokaryotes > Archaea > Methanobacteriota > Halolamina)
Derived from the reference map by orthology, which does not show that the pathway is active here.
Only part of this genome's gene assignments is listed here.
Class: Genetic Information Processing > Folding, sorting and degradation

## Genes
* B4589_009680: sulfurtransferase [K01011; EC 2.8.1.1, 2.8.1.2]
* B4589_003025: tRNA sulfurtransferase [K03151; EC 2.8.1.4]
* B4589_006025: MoaD family protein [K03636]
* B4589_007255: MoaD/ThiS family protein [K03636]
* B4589_016095: MoaD/ThiS family protein [K03636]
* moaC (B4589_002480): cyclic pyranopterin monophosphate synthase [K03637; EC 4.6.1.17]
* moaA (B4589_004860): GTP 3',8-cyclase [K03639; EC 4.1.99.22]
